Organism: Cucumis sativus L.
Source: MapMan bin assignment (PLAZA 5.0)

Genes assigned to this bin (1):
- CsaV3_4G000980

MapMan bin: Multi-process regulation > ppGpp (hyperphosphorylated guanylate) signalling > ppGpp hydrolase (RSH1)
Identifier: 27.13.3
Parent bin: Multi-process regulation > ppGpp (hyperphosphorylated guanylate) signalling
